Organism: Tripterygium wilfordii
Source: MapMan bin assignment (PLAZA 5.0)

Genes assigned to this bin (4):
TWI31G0283, TWI81G0648, TWI15G0764, TWI79G0703

MapMan bin: Cell cycle organisation > cytokinesis > preprophase microtubule organization > TON1-TRM-PP2A (TTP) preprophase band formation complex > scaffolding component PP2A-phosphatase
Identifier: 13.4.1.2.4
Parent bin: Cell cycle organisation > cytokinesis > preprophase microtubule organization > TON1-TRM-PP2A (TTP) preprophase band formation complex
